# Pantothenate and CoA biosynthesis - Limosilactobacillus portuensis
KEGG pathway lpor00770
Organism: Limosilactobacillus portuensis (Prokaryotes > Bacteria > Bacilli > Limosilactobacillus)
Derived from the reference map by orthology, which does not show that the pathway is active here.
Class: Metabolism > Metabolism of cofactors and vitamins

Coenzyme A biosynthesis, pantothenate => CoA (module M00120, complete in this genome)
1. Pantothenate => D-4'-Phosphopantothenate. ATP + Pantothenate <=> ADP + D-4'-Phosphopantothenate (R03018, EC 2.7.1.33). Catalysed by type I pantothenate kinase: coaA (PRK60_00840).
2. D-4'-Phosphopantothenate => (R)-4'-Phosphopantothenoyl-L-cysteine. CTP + D-4'-Phosphopantothenate + L-Cysteine <=> CMP + Diphosphate + (R)-4'-Phosphopantothenoyl-L-cysteine (R04231, EC 6.3.2.5). Catalysed by phosphopantothenoylcysteine decarboxylase / phosphopantothenate---cysteine ligase: coaBC (PRK60_03485).
3. (R)-4'-Phosphopantothenoyl-L-cysteine => Pantetheine 4'-phosphate. (R)-4'-Phosphopantothenoyl-L-cysteine <=> Pantetheine 4'-phosphate + CO2 (R03269, EC 4.1.1.36). Catalysed by phosphopantothenoylcysteine decarboxylase / phosphopantothenate---cysteine ligase: coaBC.
4. Pantetheine 4'-phosphate <=> Dephospho-CoA. ATP + Pantetheine 4'-phosphate <=> Diphosphate + Dephospho-CoA (R03035, EC 2.7.7.3). Catalysed by pantetheine-phosphate adenylyltransferase: coaD (PRK60_05485).
5. Dephospho-CoA => CoA. ATP + Dephospho-CoA <=> ADP + CoA (R00130, EC 2.7.1.24). Catalysed by dephospho-CoA kinase: coaE (PRK60_03110).

Further reactions
  2-Dehydropantoate <=> (R)-Pantoate. (R)-Pantoate + NADP+ <=> 2-Dehydropantoate + NADPH + H+ (R02472, EC 1.1.1.169). Catalysed by 2-dehydropantoate 2-reductase: PRK60_08945.
  CoA + Apo-[acyl-carrier protein] => Acyl-carrier protein + Adenosine 3',5'-bisphosphate. CoA + Apo-[acyl-carrier protein] <=> Adenosine 3',5'-bisphosphate + Acyl-carrier protein (R01625, EC 2.7.8.7). Catalysed by holo-[acyl-carrier protein] synthase: acpS (PRK60_08110).
  Pantetheine => Pantetheine 4'-phosphate. ATP + Pantetheine <=> ADP + Pantetheine 4'-phosphate (R02971, EC 2.7.1.33). Catalysed by type I pantothenate kinase: coaA.
  N-((R)-Pantothenoyl)-L-cysteine => (R)-4'-Phosphopantothenoyl-L-cysteine. ATP + N-((R)-Pantothenoyl)-L-cysteine <=> ADP + (R)-4'-Phosphopantothenoyl-L-cysteine (R04391, EC 2.7.1.33). Catalysed by type I pantothenate kinase: coaA.

Modules complete in this genome
  Coenzyme A biosynthesis, pantothenate => CoA (M00120)
